Biotin biosynthesis in Brachyspira intermedia PWSA

Genome GCF_000223215.1 (Spirochaetota); 5 of 8 orthologous groups present.

- UbiE, Ubiquinone/menaquinone biosynthesis C-methylase UbiE/MenG (COG2226): BINT_RS02025 (WP_014486898.1, 187 aa), BINT_RS03380 (WP_014487152.1, 180 aa), BINT_RS10670 (WP_014488588.1, 206 aa)
- BioA, Adenosylmethionine-8-amino-7-oxononanoate aminotransferase (COG0161; EC 2.6.1.62): BINT_RS13005 (WP_014489030.1, 446 aa)
  (8S)-8-amino-7-oxononanoate + S-adenosyl-L-methionine = S-adenosyl-4-methylsulfanyl-2-oxobutanoate + (7R,8S)-7,8-diammoniononanoate
- BioD, Dethiobiotin synthetase (COG0132; EC 6.3.3.3): BINT_RS10710 (WP_041177415.1, 221 aa), BINT_RS13000 (WP_014489029.1, 215 aa)
  (7R,8S)-7,8-diammoniononanoate + CO2 + ATP = (4R,5S)-dethiobiotin + ADP + phosphate + 3 H(+)
- BioB, Biotin synthase (COG0502; EC 2.8.1.6): BINT_RS09615 (WP_014488382.1, 373 aa), BINT_RS12995 (WP_014489028.1, 288 aa)
  (4R,5S)-dethiobiotin + (sulfur carrier)-SH + 2 reduced [2Fe-2S]-[ferredoxin] + 2 S-adenosyl-L-methionine = (sulfur carrier)-H + biotin + 2 5'-deoxyadenosine + 2 L-methionine + 2 oxidized [2Fe-2S]-[ferredoxin]
- BirA2, Biotin-protein ligase (COG0340; EC 6.3.4.15): BINT_RS03930 (WP_014487262.1, 255 aa), BINT_RS12990 (WP_014489027.1, 327 aa)
  biotin + L-lysyl-[protein] + ATP = N(6)-biotinyl-L-lysyl-[protein] + AMP + diphosphate + H(+)
Not found in this genome: CypX (COG2124), BioW (COG1424), BioF (COG0156)
